# Vesicle trafficking > post-Golgi trafficking > vesicle tethering > RAB5-RAB7-dependent pathway > MON1-CCZ1 RAB7 nucleotide exchange factor complex > component MON1/SAND

Organism: Magnolia biondii
Source: MapMan bin assignment (PLAZA 5.0)

Genes assigned to this bin (1):
- MBI05_g08786_MAGBIO

Identifier: 22.3.4.5.5.1
Parent bin: Vesicle trafficking > post-Golgi trafficking > vesicle tethering > RAB5-RAB7-dependent pathway > MON1-CCZ1 RAB7 nucleotide exchange factor complex
